Lipid metabolism > fatty acid metabolism > endoplasmic reticulum-localized fatty acid elongase (FAE) system > very long chain fatty acid elongation
Beta vulgaris subsp. vulgaris, MapMan bin assignment (MapMan store resource 534)

Identifier: 5.1.6.2
Parent bin: Lipid metabolism > fatty acid metabolism > endoplasmic reticulum-localized fatty acid elongase (FAE) system
Child terms with annotated genes: Lipid metabolism > fatty acid metabolism > endoplasmic reticulum-localized fatty acid elongase (FAE) system > very long chain fatty acid elongation > catalytic protein (CER2) (2)

Lipid metabolism > fatty acid metabolism > endoplasmic reticulum-localized fatty acid elongase (FAE) system > very long chain fatty acid elongation > catalytic protein (CER2) (2):
bv3_065570_kpwr bv1_020210_ouxx
